MapMan bin: Protein biosynthesis > ribosome biogenesis > small ribosomal subunit (SSU) > SSU proteome > component RPS21
Species: Brassica oleracea
Database: MapMan bin assignment (PLAZA 5.0)
Identifier: 17.1.3.1.23
Parent bin: Protein biosynthesis > ribosome biogenesis > small ribosomal subunit (SSU) > SSU proteome

Genes assigned to this bin (4):
BolC4t25446H, BolC7t44636H, BolC2t11890H, BolC8t50517H
